One subsystem of Gut microbiome atlas model msp_1002, a genome-scale metabolic model of unclassified Ruminococcaceae (metagenomic species pangenome msp_1002): 6 reactions.
The model file names no subsystems; reactions are grouped by the subsystem or pathway that their identifiers have in BiGG, VMH, KEGG or MetaCyc, so a group may be only a fragment of its pathway.

- CoA + Acetoacetyl-CoA → 2 Acetyl-CoA in the cytosol. Acetyl-CoA:acetyl-CoA C-acetyltransferase (EC 2.3.1.16, 2.3.1.9), no gene assigned.
- (S)-3-Hydroxybutyryl-CoA ⇌ H2O + Crotonyl-CoA in the cytosol. (S)-3-Hydroxybutanoyl-CoA hydro-lyase (EC 4.2.1.17), no gene assigned.
- Crotonyl-CoA + FADH2 → FAD + Butyryl-CoA in the cytosol. Butanoyl-CoA:oxygen 2-oxidoreductase (EC 1.3.3.6, 1.3.99.2, 1.3.99.3, 1.3.99.-), no gene assigned.
- FADH2 + (2E)-Hexenoyl-CoA → FAD + Hexanoyl-CoA in the cytosol. Hexanoyl-CoA:(acceptor) 2,3-oxidoreductase (EC 1.3.3.6, 1.3.99.2, 1.3.99.3, 1.3.99.13, 1.3.99.-), no gene assigned.
- NADH + H+ + RCHO → NAD + 1-Alcohol in the cytosol. primary_alcohol:NAD+ oxidoreductase (EC 1.1.1.1, 1.1.1.71), no gene assigned.
- NAD + Reduced rubredoxin ⇌ NADH + H+ + Oxidized rubredoxin in the cytosol. Rubredoxin:NAD+ oxidoreductase (EC 1.18.1.1, 1.18.1.4), no gene assigned.

Subsystem: Fatty Acid Degradation